A KEGG organism pathway
Organism: Candidatus Pelagibacter giovannonii (Prokaryotes > Bacteria > Alphaproteobacteria > Pelagibacter)
The steps and any description are KEGG's general ones. This genome's genes are matched to them by orthology.

Reaction sequence 1
Step 1: Acetyl-CoA + Oxaloacetate <=> Citrate. Citrate + CoA <=> Acetyl-CoA + H2O + Oxaloacetate (R00351, EC 2.3.3.5). Catalysed by 2-methylcitrate synthase: E5R92_00235.
Step 2: Citrate <=> cis-Aconitate. Citrate <=> cis-Aconitate + H2O (R01325, EC 4.2.1.3). Catalysed by aconitate hydratase: acnA (E5R92_06630).
Step 3: cis-Aconitate <=> Isocitrate. Isocitrate <=> cis-Aconitate + H2O (R01900, EC 4.2.1.3). Catalysed by aconitate hydratase: acnA.
Step 4: Isocitrate => Glyoxylate. Isocitrate <=> Succinate + Glyoxylate (R00479, EC 4.1.3.1). Catalysed by isocitrate/methylisocitrate lyase: aceA (E5R92_06995).
Step 5: Acetyl-CoA + Glyoxylate <=> (S)-Malate. (S)-Malate + CoA <=> Acetyl-CoA + H2O + Glyoxylate (R00472, EC 2.3.3.9). Catalysed by malate synthase: E5R92_03625.
Step 6: (S)-Malate <=> Oxaloacetate. (S)-Malate + NAD+ <=> Oxaloacetate + NADH + H+ (R00342, EC 1.1.1.37). Catalysed by malate dehydrogenase: mdh (E5R92_05125).

Further reactions
* Acetyl-CoA => Acetoacetyl-CoA. 2 Acetyl-CoA <=> CoA + Acetoacetyl-CoA (R00238, EC 2.3.1.9). Catalysed by acetyl-CoA C-acetyltransferase: E5R92_04165.
* 2-Phosphoglycolate => Glycolate. 2-Phosphoglycolate + H2O <=> Glycolate + Orthophosphate (R01334, EC 3.1.3.18). Catalysed by phosphoglycolate phosphatase: E5R92_00250.
* Glycine => L-Serine. 5,10-Methylenetetrahydrofolate + Glycine + H2O <=> Tetrahydrofolate + L-Serine (R00945, EC 2.1.2.1). Catalysed by glycine hydroxymethyltransferase: E5R92_00800.
* D-Glycerate => 3-Phospho-D-glycerate. ATP + D-Glycerate <=> ADP + 3-Phospho-D-glycerate (R01514, EC 2.7.1.31). Catalysed by D-glycerate 3-kinase: E5R92_02870.
* Glycine => Ammonia. Glycine + Tetrahydrofolate + NAD+ <=> 5,10-Methylenetetrahydrofolate + Ammonia + CO2 + NADH + H+ (R01221, EC 1.4.1.27). Catalysed by glycine cleavage system P protein (glycine dehydrogenase): gcvP (E5R92_02730); dihydrolipoyl dehydrogenase: lpdA (E5R92_05150); glycine cleavage system T protein (aminomethyltransferase): gcvT (E5R92_02740), E5R92_06735; glycine cleavage system H protein: gcvH (E5R92_02735).
* Formate <=> CO2. Formate + NAD+ <=> H+ + CO2 + NADH (R00519, EC 1.17.1.9). Catalysed by formate dehydrogenase: E5R92_02665; formate dehydrogenase major subunit: E5R92_02680.
* L-Glutamate => L-Glutamine. ATP + L-Glutamate + Ammonia <=> ADP + Orthophosphate + L-Glutamine (R00253, EC 6.3.1.2). Catalysed by glutamine synthetase: glnA (E5R92_02335), E5R92_06720.
* D-Glycerate <=> 2-Hydroxy-3-oxopropanoate. D-Glycerate + NAD+ <=> 2-Hydroxy-3-oxopropanoate + NADH + H+ (R01745, EC 1.1.1.60). Catalysed by 2-hydroxy-3-oxopropionate reductase: E5R92_02160.
* D-Glycerate <=> 2-Hydroxy-3-oxopropanoate. D-Glycerate + NADP+ <=> 2-Hydroxy-3-oxopropanoate + NADPH + H+ (R01747, EC 1.1.1.60). Catalysed by 2-hydroxy-3-oxopropionate reductase: E5R92_02160.
* Acetate => Acetyl-CoA. ATP + Acetate + CoA <=> AMP + Diphosphate + Acetyl-CoA (R00235, EC 6.2.1.1). Catalysed by acetyl-CoA synthetase: acs (E5R92_04745).

This pathway is Glyoxylate and dicarboxylate metabolism - Candidatus Pelagibacter giovannonii.
KEGG pathway peg00630
Class: Metabolism > Carbohydrate metabolism

Modules complete in this genome
* Glyoxylate cycle (M00012)
* Glycine cleavage system (M00621)
